Organism: Homo sapiens
Evidence: text mining, prediction, high-throughput screens or automatic expansion of pathway diagrams; not curated as such by hand

Text-mined or predicted regulation:
- Transcription factors without a cited paper, each regulates transcription of [this gene product]: CEBPA, CTCF, EGR1, ESR1, FOS, HNF4A, STAT1, TFAP2C [PAZAR, DoRothEA confidence D]; HIF1A, HSF1, MBD2, MYOD1, NR2F1, ZNF263 [ReMap, DoRothEA confidence D]; MAFB [ARACNe-GTEx, ReMap, DoRothEA confidence C]; PRDM14 [PAZAR, ReMap, DoRothEA confidence B]

Intercellular roles and location: ecm, ecm regulator, extracellular, intracellular, receptor, secreted, secreted enzyme, secreted peptidase

Target: ADAMTS2
Identifier: O95450
Protein name: A disintegrin and metalloproteinase with thrombospondin motifs 2